Hydrogen sulfide biosynthesis in Pseudomonas syringae pv. tomato str. DC3000

Class: Sulfur metabolism. Proteins placed by automatic annotation (unreviewed entries).

Sub-pathway: sulfite from sulfate
Step 1 of 3: sulfate adenylyltransferase (EC 2.7.7.4); adenylyl-sulfate kinase (EC 2.7.1.25). Genes: cysN (PSPTO_4432, Q87WW1)
  sulfate + ATP + H(+) = adenosine 5'-phosphosulfate + diphosphate [RHEA:18133]
  adenosine 5'-phosphosulfate + ATP = 3'-phosphoadenylyl sulfate + ADP + H(+) [RHEA:24152]
Step 2 of 3: adenylyl-sulfate kinase (EC 2.7.1.25). Genes: cysC (PSPTO_5557, Q87TW3)
  adenosine 5'-phosphosulfate + ATP = 3'-phosphoadenylyl sulfate + ADP + H(+) [RHEA:24152]
